Carotenoid biosynthesis - Sulfuriferula nivalis
KEGG pathway sniv00906
Organism: Sulfuriferula nivalis (Prokaryotes > Bacteria > Betaproteobacteria > Sulfuriferula)
The steps and any description are KEGG's general ones. This genome's genes are matched to them by orthology.
Only part of this genome's gene assignments is listed here.
Class: Metabolism > Metabolism of terpenoids and polyketides

Reactions:
Geranylgeranyl diphosphate => Prephytoene diphosphate. 2 Geranylgeranyl diphosphate <=> Diphosphate + Prephytoene diphosphate (R02065, EC 2.5.1.32). Catalysed by 15-cis-phytoene synthase: SFSGTM_17700.
Prephytoene diphosphate => 15-cis-Phytoene. Prephytoene diphosphate <=> Diphosphate + 15-cis-Phytoene (R04218, EC 2.5.1.32). Catalysed by 15-cis-phytoene synthase: SFSGTM_17700.
Prephytoene diphosphate => 15-cis-Phytoene. Prephytoene diphosphate <=> all-trans-Phytoene + Diphosphate (R07270, EC 2.5.1.32). Catalysed by 15-cis-phytoene synthase: SFSGTM_17700.
